Gut microbiome atlas model msp_0406: One carbon pool by folate
Organism: unclassified Veillonellaceae (metagenomic species pangenome msp_0406)
16 reactions.
The model file names no subsystems; reactions are grouped by the subsystem or pathway that their identifiers have in BiGG, VMH, KEGG or MetaCyc, so a group may be only a fragment of its pathway.

reaction | equation | compartment | EC | gene rule | PMID
5,6,7,8-Tetrahydrofolate:NAD+ oxidoreductase | NADH + H+ + Dihydrofolate → NAD + Tetrahydrofolate | cytosol | 1.5.1.3 | - | -
Formate:tetrahydrofolate ligase (ADP-forming) | ATP + Formate + Tetrahydrofolate → ADP + Phosphate + 10-Formyltetrahydrofolate | cytosol | 3.5.4.9, 6.3.4.3 | - | -
5,10-Methenyltetrahydrofolate 5-hydrolase(decyclizing) | H2O + 5-10-Methenyltetrahydrofolate ⇌ H+ + 10-Formyltetrahydrofolate | cytosol | 3.5.4.9, 6.3.4.3 | - | -
10-Formyltetrahydrofolate:L-methionyl-tRNA N-formyltransferase | 10-Formyltetrahydrofolate + L-Methionyl-tRNA → H+ + Tetrahydrofolate + N-Formylmethionyl-tRNA | cytosol | 2.1.2.9 | - | -
dihydrofolate reductase | 2 NADP + Tetrahydrofolate → 2 NADPH + 2 H+ + Folate | cytosol | 1.5.1.3 | - | -
5,6,7,8-Tetrahydrofolate:NAD+ oxidoreductase | 2 NAD + Tetrahydrofolate ⇌ 2 NADH + 2 H+ + Folate | cytosol | 1.5.1.3 | - | -
5,6,7,8-Tetrahydrofolate:NADP+ oxidoreductase | NADPH + H+ + Dihydrofolate → NADP + Tetrahydrofolate | cytosol | 1.5.1.3 | - | -
5,10-methylenetetrahydrofolate:NADP+ oxidoreductase | NADP + 5-10-Methylenetetrahydrofolate ⇌ NADPH + 5-10-Methenyltetrahydrofolate | cytosol | 1.5.1.5 | - | -
rxn03005 | H2O + 5-10-Methenyltetrahydrofolate + GAR → 2 H+ + Tetrahydrofolate + N-Formyl-GAR | cytosol | 2.1.2.2 | - | -
5-methyltetrahydrofolate:NADP+ oxidoreductase | NADPH + H+ + 5-10-Methylenetetrahydrofolate → NADP + 5-Methyltetrahydrofolate | cytosol | 1.5.1.20, 1.7.99.5 | - | -
Dihydrofolate:NAD+ oxidoreductase | NAD + Dihydrofolate → NADH + H+ + Folate | cytosol | 1.5.1.3 | - | -
Dihydrofolate:NADP+ oxidoreductase | NADP + Dihydrofolate → NADPH + H+ + Folate | cytosol | 1.5.1.3 | - | -
5-Formyltetrahydrofolate cyclo-ligase (ADP-forming) | ATP + 5-Formyltetrahydrofolate → ADP + Phosphate + 5-10-Methenyltetrahydrofolate | cytosol | 6.3.3.2 | - | -
5-Formiminotetrahydrofolate ammonia-lyase (cyclizing) | 2 H+ + 5-Formiminotetrahydrofolate → NH3 + 5-10-Methenyltetrahydrofolate | cytosol | 4.3.1.4 | - | -
5-Formyltetrahydrofolate:L-glutamate N-formiminotransferase | L-Glutamate + 5-Formyltetrahydrofolate → H+ + Tetrahydrofolate + N-Formyl-L-glutamate | cytosol | 2.1.2.5 | - | -
5-methyltetrahydrofolate:NAD+ oxidoreductase | NADH + H+ + 5-10-Methylenetetrahydrofolate → NAD + 5-Methyltetrahydrofolate | cytosol | 1.5.1.20 | - | -